RNA processing > organelle machinery > RNA homeostasis > plastidial mRNA stabilisation > ribonucleoprotein (CP29)
Oryza sativa Japonica Group, MapMan bin assignment (MapMan store resource 541)

Identifier: 16.6.3.3.1
Parent bin: RNA processing > organelle machinery > RNA homeostasis > plastidial mRNA stabilisation

Genes assigned to this bin (2):
- LOC4344001 (29 kDa ribonucleoprotein A, chloroplastic)
- LOC4332957 (RNA-binding protein CP29B, chloroplastic)
